Organism: Neorhizobium lilium. Proteins placed by automatic annotation (unreviewed entries).

Sub-pathway: IMP from hypoxanthine
Step 1 of 1: hypoxanthine phosphoribosyltransferase (EC 2.4.2.8). Genes: hpt (EPK99_24720, A0A444L9Z7)
  GMP + diphosphate = guanine + 5-phospho-alpha-D-ribose 1-diphosphate [RHEA:25424]
  IMP + diphosphate = hypoxanthine + 5-phospho-alpha-D-ribose 1-diphosphate [RHEA:17973]

Pathway: IMP biosynthesis via salvage pathway (purine metabolism) in Neorhizobium lilium.
